A KEGG organism pathway
Organism: Pragia fontium (Prokaryotes > Bacteria > Enterobacteria > Pragia)
Projected from a reference pathway through KEGG orthologs, so not all of it need apply to this organism.

[Genes]
QQ39_01455: peptidylprolyl isomerase [K03767; EC 5.2.1.8]

This pathway is Viral life cycle - HIV-1 - Pragia fontium.
KEGG pathway pfq03250
Class: Genetic Information Processing > Information processing in viruses
